1-deoxy-D-xylulose 5-phosphate biosynthesis in Idiomarina aquatica

Class: Metabolic intermediate biosynthesis. Proteins placed by automatic annotation (unreviewed entries).

Sub-pathway: 1-deoxy-D-xylulose 5-phosphate from D-glyceraldehyde 3-phosphate and pyruvate
Step 1 of 1: 1-deoxy-D-xylulose-5-phosphate synthase (EC 2.2.1.7). Genes: dxs (DEU29_103118, A0A4R6PQH8)
  D-glyceraldehyde 3-phosphate + pyruvate + H(+) = 1-deoxy-D-xylulose 5-phosphate + CO2 [RHEA:12605]
